Alanine, aspartate and glutamate metabolism in unclassified Clostridiales 2 (metagenomic species pangenome msp_1179)
Subsystem of Gut microbiome atlas model msp_1179, a genome-scale metabolic model of unclassified Clostridiales 2 (metagenomic species pangenome msp_1179). It holds 11 reactions.
The model file names no subsystems; reactions are grouped by the subsystem or pathway that their identifiers have in BiGG, VMH, KEGG or MetaCyc, so a group may be only a fragment of its pathway.

reaction | equation | compartment | EC | gene rule | PMID
rxn00184: L-Glutamate:NADP+ oxidoreductase (deaminating) | NADPH + NH3 + 2-Oxoglutarate + H+ => H2O + NADP + L-Glutamate | cytosol | 1.4.1.3, 1.4.1.4 | - | -
rxn00187: L-Glutamate:ammonia ligase (ADP-forming) | ATP + NH3 + L-Glutamate => ADP + Phosphate + L-Glutamine + H+ | cytosol | 6.3.1.2 | - | -
rxn00085: L-Glutamate:NADP+ oxidoreductase (transaminating) | NADPH + 2-Oxoglutarate + L-Glutamine + H+ => NADP + 2 L-Glutamate | cytosol | 1.4.1.13 | - | -
rxn00194: L-Glutamate 1-carboxy-lyase | L-Glutamate + H+ => CO2 + GABA | cytosol | 4.1.1.15, 4.1.1.19 | - | -
rxn01204: 4-Aminobutanoate:2-oxoglutarate aminotransferase | 2-Oxoglutarate + GABA <=> L-Glutamate + 4-Oxobutanoate | cytosol | 2.6.1.19 | - | -
rxn00260: L-Aspartate:2-oxoglutarate aminotransferase | 2-Oxoglutarate + L-Aspartate <=> L-Glutamate + Oxaloacetate | cytosol | 2.6.1.1 | - | -
rxn00189: L-Glutamine amidohydrolase | H2O + L-Glutamine => NH3 + L-Glutamate | cytosol | 3.5.1.2, 3.5.1.38, 6.3.5.5 | - | -
rxn00416: L-aspartate:L-glutamine amido-ligase (AMP-forming) | H2O + ATP + L-Aspartate + L-Glutamine => PPi + AMP + L-Glutamate + L-Asparagine | cytosol | 6.3.5.4 | - | -
rxn00555: L-Glutamine:D-fructose-6-phosphate aminotransferase (hexose | L-Glutamine + D-fructose-6-phosphate => L-Glutamate + D-Glucosamine phosphate | cytosol | 2.6.1.16 | - | -
rxn00272: L-Alanine:glyoxylate aminotransferase | L-Alanine + Glyoxalate <=> Pyruvate + Glycine | cytosol | 2.6.1.44 | - | -
rxn00802: N-(L-Argininosuccinate) arginie-lyase | L-Argininosuccinate => L-Arginine + Fumarate | cytosol | 4.3.2.1 | - | -